Pathway: Peptidoglycan biosynthesis - Proteiniphilum saccharofermentans
KEGG pathway psac00550
Organism: Proteiniphilum saccharofermentans (Prokaryotes > Bacteria > Bacteroidota > Proteiniphilum)
The steps and any description are KEGG's general ones. This genome's genes are matched to them by orthology.
Class: Metabolism > Glycan biosynthesis and metabolism

Reactions
UDP-N-acetyl-alpha-D-glucosamine => UDP-N-acetyl-3-(1-carboxyvinyl)-D-glucosamine. Phosphoenolpyruvate + UDP-N-acetyl-alpha-D-glucosamine <=> UDP-N-acetyl-3-(1-carboxyvinyl)-D-glucosamine + Orthophosphate (R00660, EC 2.5.1.7). Catalysed by UDP-N-acetylglucosamine 1-carboxyvinyltransferase: murA (PSM36_2329).
UDP-N-acetyl-3-(1-carboxyvinyl)-D-glucosamine => UDP-N-acetylmuramate. UDP-N-acetylmuramate + NAD+ <=> UDP-N-acetyl-3-(1-carboxyvinyl)-D-glucosamine + NADH + H+ (R03191, EC 1.3.1.98). Catalysed by UDP-N-acetylmuramate dehydrogenase: PSM36_2328.
UDP-N-acetylmuramate => UDP-N-acetylmuramoyl-L-alanine. ATP + UDP-N-acetylmuramate + L-Alanine <=> ADP + Orthophosphate + UDP-N-acetylmuramoyl-L-alanine (R03193, EC 6.3.2.8). Catalysed by UDP-N-acetylmuramate--alanine ligase: murC (PSM36_0513).
UDP-N-acetylmuramoyl-L-alanine => UDP-N-acetylmuramoyl-L-alanyl-D-glutamate. ATP + UDP-N-acetylmuramoyl-L-alanine + D-Glutamate <=> ADP + Orthophosphate + UDP-N-acetylmuramoyl-L-alanyl-D-glutamate (R02783, EC 6.3.2.9). Catalysed by UDP-N-acetylmuramoylalanine--D-glutamate ligase: murD (PSM36_0510).
UDP-N-acetylmuramoyl-L-alanyl-gamma-D-glutamyl-L-lysine + D-Alanyl-D-alanine => UDPMurNAc(oyl-L-Ala-D-gamma-Glu-L-Lys-D-Ala-D-Ala). ATP + UDP-N-acetylmuramoyl-L-alanyl-gamma-D-glutamyl-L-lysine + D-Alanyl-D-alanine <=> ADP + Orthophosphate + UDPMurNAc(oyl-L-Ala-D-gamma-Glu-L-Lys-D-Ala-D-Ala) (R04573, EC 6.3.2.10). Catalysed by Alr-MurF fusion protein: PSM36_0602; UDP-N-acetylmuramoyl-tripeptide--D-alanyl-D-alanine ligase: PSM36_2661.
UDPMurNAc(oyl-L-Ala-D-gamma-Glu-L-Lys-D-Ala-D-Ala) + di-trans,poly-cis-Undecaprenyl phosphate => MurAc(oyl-L-Ala-D-gamma-Glu-L-Lys-D-Ala-D-Ala)-diphospho-undecaprenol. UDPMurNAc(oyl-L-Ala-D-gamma-Glu-L-Lys-D-Ala-D-Ala) + di-trans,poly-cis-Undecaprenyl phosphate <=> UMP + MurAc(oyl-L-Ala-D-gamma-Glu-L-Lys-D-Ala-D-Ala)-diphospho-undecaprenol (R05629, EC 2.7.8.13). Catalysed by phospho-N-acetylmuramoyl-pentapeptide-transferase: mraY (PSM36_0509).
MurAc(oyl-L-Ala-D-gamma-Glu-L-Lys-D-Ala-D-Ala)-diphospho-undecaprenol => Undecaprenyl-diphospho-N-acetylmuramoyl-(N-acetylglucosamine)-L-alanyl-gamma-D-glutamyl-L-lysyl-D-alanyl-D-alanine. MurAc(oyl-L-Ala-D-gamma-Glu-L-Lys-D-Ala-D-Ala)-diphospho-undecaprenol + UDP-N-acetyl-alpha-D-glucosamine <=> Undecaprenyl-diphospho-N-acetylmuramoyl-(N-acetylglucosamine)-L-alanyl-gamma-D-glutamyl-L-lysyl-D-alanyl-D-alanine + UDP (R05662, EC 2.4.1.227). Catalysed by UDP-N-acetylglucosamine--N-acetylmuramyl-(pentapeptide) pyrophosphoryl-undecaprenol N-acetylglucosamine transferase: murG (PSM36_0512).
UDP-N-acetylmuramoyl-L-alanyl-D-glutamate => UDP-N-acetylmuramoyl-L-alanyl-gamma-D-glutamyl-meso-2,6-diaminopimelate. ATP + UDP-N-acetylmuramoyl-L-alanyl-D-glutamate + meso-2,6-Diaminoheptanedioate <=> ADP + Orthophosphate + UDP-N-acetylmuramoyl-L-alanyl-gamma-D-glutamyl-meso-2,6-diaminopimelate (R02788, EC 6.3.2.13). Catalysed by UDP-N-acetylmuramoyl-L-alanyl-D-glutamate--2,6-diaminopimelate ligase: murE (PSM36_0508).
UDP-N-acetylmuramoyl-L-alanyl-gamma-D-glutamyl-meso-2,6-diaminopimelate + D-Alanyl-D-alanine => UDP-N-acetylmuramoyl-L-alanyl-D-glutamyl-6-carboxy-L-lysyl-D-alanyl-D-alanine. ATP + UDP-N-acetylmuramoyl-L-alanyl-gamma-D-glutamyl-meso-2,6-diaminopimelate + D-Alanyl-D-alanine <=> ADP + Orthophosphate + UDP-N-acetylmuramoyl-L-alanyl-D-glutamyl-6-carboxy-L-lysyl-D-alanyl-D-alanine (R04617, EC 6.3.2.10). Catalysed by Alr-MurF fusion protein: PSM36_0602; UDP-N-acetylmuramoyl-tripeptide--D-alanyl-D-alanine ligase: PSM36_2661.
UDP-N-acetylmuramoyl-L-alanyl-D-glutamyl-6-carboxy-L-lysyl-D-alanyl-D-alanine + di-trans,poly-cis-Undecaprenyl phosphate => Undecaprenyl-diphospho-N-acetylmuramoyl-L-alanyl-D-glutamyl-meso-2,6-diaminopimeloyl-D-alanyl-D-alanine. UDP-N-acetylmuramoyl-L-alanyl-D-glutamyl-6-carboxy-L-lysyl-D-alanyl-D-alanine + di-trans,poly-cis-Undecaprenyl phosphate <=> UMP + Undecaprenyl-diphospho-N-acetylmuramoyl-L-alanyl-D-glutamyl-meso-2,6-diaminopimeloyl-D-alanyl-D-alanine (R05630, EC 2.7.8.13). Catalysed by phospho-N-acetylmuramoyl-pentapeptide-transferase: mraY.
Undecaprenyl-diphospho-N-acetylmuramoyl-L-alanyl-D-glutamyl-meso-2,6-diaminopimeloyl-D-alanyl-D-alanine => Undecaprenyl-diphospho-N-acetylmuramoyl-(N-acetylglucosamine)-L-alanyl-D-glutamyl-meso-2,6-diaminopimeloyl-D-alanyl-D-alanine. Undecaprenyl-diphospho-N-acetylmuramoyl-L-alanyl-D-glutamyl-meso-2,6-diaminopimeloyl-D-alanyl-D-alanine + UDP-N-acetyl-alpha-D-glucosamine <=> Undecaprenyl-diphospho-N-acetylmuramoyl-(N-acetylglucosamine)-L-alanyl-D-glutamyl-meso-2,6-diaminopimeloyl-D-alanyl-D-alanine + UDP (R05032, EC 2.4.1.227). Catalysed by UDP-N-acetylglucosamine--N-acetylmuramyl-(pentapeptide) pyrophosphoryl-undecaprenol N-acetylglucosamine transferase: murG.
UDP-N-acetyl-3-(1-carboxyvinyl)-D-glucosamine => UDP-N-acetylmuramate. UDP-N-acetylmuramate + NADP+ <=> UDP-N-acetyl-3-(1-carboxyvinyl)-D-glucosamine + NADPH + H+ (R03192, EC 1.3.1.98). Catalysed by UDP-N-acetylmuramate dehydrogenase: PSM36_2328.
D-Alanine <=> D-Alanyl-D-alanine. ATP + 2 D-Alanine <=> ADP + Orthophosphate + D-Alanyl-D-alanine (R01150, EC 6.3.2.4). Catalysed by D-alanine-D-alanine ligase: ddl (PSM36_2393).
trans,trans-Farnesyl diphosphate => di-trans,poly-cis-Undecaprenyl diphosphate. trans,trans-Farnesyl diphosphate + 8 Isopentenyl diphosphate <=> di-trans,poly-cis-Undecaprenyl diphosphate + 8 Diphosphate (R06447, EC 2.5.1.31). Catalysed by undecaprenyl diphosphate synthase: uppS (PSM36_3353).
di-trans,poly-cis-Undecaprenyl diphosphate => di-trans,poly-cis-Undecaprenyl phosphate. di-trans,poly-cis-Undecaprenyl diphosphate + H2O <=> di-trans,poly-cis-Undecaprenyl phosphate + Orthophosphate (R05627, EC 3.6.1.27). Catalysed by undecaprenyl-diphosphatase: PSM36_1830; undecaprenyl-diphosphatase: PSM36_3346.

Other genes on the map
PSM36_0507: Cell division protein FtsI [K03587; EC 3.4.16.4]
PSM36_0511: peptidoglycan glycosyltransferase [K03588; EC 2.4.99.28]
PSM36_0626: penicillin-binding protein [K05366; EC 2.4.99.28, 3.4.16.4]
PSM36_0058: penicillin-binding protein 1C [K05367; EC 2.4.99.28]
PSM36_1302: penicillin-binding protein 2 [K05515; EC 3.4.16.4]
PSM36_1303: peptidoglycan glycosyltransferase [K05837; EC 2.4.99.28]
PSM36_1987: D-alanyl-D-alanine carboxypeptidase/D-alanyl-D-alanine-endopeptidase [K07259; EC 3.4.16.4, 3.4.21.-]
